L-arginine biosynthesis in Sphingomonas ginsenosidimutans

Class: Amino-acid biosynthesis. Proteins placed by automatic annotation (unreviewed entries).

Sub-pathway: N(2)-acetyl-L-ornithine from L-glutamate
Step 1 of 4: amino-acid N-acetyltransferase (EC 2.3.1.1); glutamate N-acetyltransferase (EC 2.3.1.35). Genes: argJ (COA17_10955, A0A2A4HWC9)
  L-glutamate + acetyl-CoA = N-acetyl-L-glutamate + CoA + H(+) [RHEA:24292]
  N(2)-acetyl-L-ornithine + L-glutamate = N-acetyl-L-glutamate + L-ornithine [RHEA:15349]
Step 2 of 4: acetylglutamate kinase (EC 2.7.2.8). Genes: argB (COA17_05710, A0A2A4I0E1)
  N-acetyl-L-glutamate + ATP = N-acetyl-L-glutamyl 5-phosphate + ADP [RHEA:14629]
Step 3 of 4: N-acetyl-gamma-glutamyl-phosphate reductase (EC 1.2.1.38). Genes: argC (COA17_14745, A0A2A4HTZ4)
  N-acetyl-L-glutamate 5-semialdehyde + phosphate + NADP(+) = N-acetyl-L-glutamyl 5-phosphate + NADPH + H(+) [RHEA:21588]
Step 4 of 4: acetylornithine transaminase (EC 2.6.1.11). Genes: argD (COA17_02750, A0A2A4I2A2)
  N(2)-acetyl-L-ornithine + 2-oxoglutarate = N-acetyl-L-glutamate 5-semialdehyde + L-glutamate [RHEA:18049]

Sub-pathway: carbamoyl phosphate from bicarbonate
Step 1 of 1: carbamoyl-phosphate synthase (glutamine-hydrolyzing) (EC 6.3.5.5). Genes: carA (COA17_14385, A0A2A4HV48)
  hydrogencarbonate + L-glutamine + 2 ATP + H2O = carbamoyl phosphate + L-glutamate + 2 ADP + phosphate + 2 H(+) [RHEA:18633]
  L-glutamine + H2O = L-glutamate + NH4(+) [RHEA:15889]
Step 1 of 1: carbamoyl-phosphate synthase (glutamine-hydrolyzing) (EC 6.3.5.5); carbamoyl-phosphate synthase (ammonia) (EC 6.3.4.16). Genes: carB (COA17_14390, A0A2A4HX36)
  hydrogencarbonate + L-glutamine + 2 ATP + H2O = carbamoyl phosphate + L-glutamate + 2 ADP + phosphate + 2 H(+) [RHEA:18633]
  hydrogencarbonate + NH4(+) + 2 ATP = carbamoyl phosphate + 2 ADP + phosphate + 2 H(+) [RHEA:18029]

Sub-pathway: L-arginine from L-ornithine and carbamoyl phosphate
Step 2 of 3: argininosuccinate synthase (EC 6.3.4.5). Genes: argG (COA17_15850, A0A2A4HW97)
  L-citrulline + L-aspartate + ATP = 2-(N(omega)-L-arginino)succinate + AMP + diphosphate + H(+) [RHEA:10932]
Step 3 of 3: argininosuccinate lyase (EC 4.3.2.1). Genes: argH (COA17_08670, A0A2A4HZG0)
  2-(N(omega)-L-arginino)succinate = fumarate + L-arginine [RHEA:24020]
